Fructose and mannose metabolism - Kosakonia sacchari
KEGG pathway ksa00051
Organism: Kosakonia sacchari (Prokaryotes > Bacteria > Enterobacteria > Kosakonia)
Genes are placed on KEGG's reference pathway by orthology. The organism may not use every step.
Class: Metabolism > Carbohydrate metabolism

[GDP-Man biosynthesis, Fru-6P => GDP-Man (module M01000, complete in this genome)]
(1) D-Fructose 6-phosphate <=> D-Mannose 6-phosphate. D-Mannose 6-phosphate <=> D-Fructose 6-phosphate (R00772, EC 5.3.1.8). Catalysed by mannose-6-phosphate isomerase: C813_04470.
(2) D-Mannose 6-phosphate <=> D-Mannose 1-phosphate (R01818, EC 5.4.2.8). Catalysed by phosphomannomutase: C813_24095.
(3) D-Mannose 1-phosphate => GDP-mannose. GTP + D-Mannose 1-phosphate <=> Diphosphate + GDP-mannose (R00885, EC 2.7.7.13). Catalysed by mannose-1-phosphate guanylyltransferase: C813_24090.

[GDP-L-Fuc biosynthesis, GDP-Man => GDP-L-Fuc (module M01016, complete in this genome)]
(1) GDP-mannose => GDP-4-dehydro-6-deoxy-D-mannose. GDP-mannose <=> GDP-4-dehydro-6-deoxy-D-mannose + H2O (R00888, EC 4.2.1.47). Catalysed by GDPmannose 4,6-dehydratase: C813_24070.
(2) GDP-4-dehydro-6-deoxy-D-mannose => GDP-L-fucose. GDP-L-fucose + NADP+ <=> GDP-4-dehydro-6-deoxy-D-mannose + NADPH + H+ (R05692, EC 1.1.1.271). Catalysed by GDP-L-fucose synthase: C813_26415.

[Further reactions]
D-Fructose => D-Fructose 6-phosphate. ATP + D-Fructose <=> ADP + D-Fructose 6-phosphate (R00760, EC 2.7.1.4). Catalysed by fructokinase: C813_10130, C813_20340, C813_21130.
D-Fructose 6-phosphate => D-Fructose 1,6-bisphosphate. ATP + D-Fructose 6-phosphate <=> ADP + D-Fructose 1,6-bisphosphate (R00756, EC 2.7.1.11). Catalysed by 6-phosphofructokinase 1: C813_14940; 6-phosphofructokinase 2: C813_04950.
D-Fructose 1,6-bisphosphate => D-Fructose 6-phosphate. D-Fructose 1,6-bisphosphate + H2O <=> D-Fructose 6-phosphate + Orthophosphate (R00762, EC 3.1.3.11). Catalysed by fructose-1,6-bisphosphatase II: C813_14900; fructose-1,6-bisphosphatase I: C813_12655.
D-Fructose 1,6-bisphosphate <=> D-Glyceraldehyde 3-phosphate. D-Fructose 1,6-bisphosphate <=> Glycerone phosphate + D-Glyceraldehyde 3-phosphate (R01068, EC 4.1.2.13). Catalysed by fructose-bisphosphate aldolase, class II: C813_13470, C813_19530; fructose-bisphosphate aldolase, class I: C813_23885.
D-Glyceraldehyde 3-phosphate <=> Glycerone phosphate (R01015, EC 5.3.1.1). Catalysed by triosephosphate isomerase (TIM): C813_14920.
D-Fructose 1-phosphate <=> Glycerone phosphate + D-Glyceraldehyde (R02568, EC 4.1.2.13). Catalysed by fructose-bisphosphate aldolase, class II: C813_13470, C813_19530; fructose-bisphosphate aldolase, class I: C813_23885.
D-Fructose 1-phosphate => D-Fructose 1,6-bisphosphate. ATP + D-Fructose 1-phosphate <=> ADP + D-Fructose 1,6-bisphosphate (R13203, EC 2.7.1.56). Catalysed by 1-phosphofructokinase: C813_23490.
D-Fructose => D-Fructose 1-phosphate. Protein N(pi)-phospho-L-histidine + D-Fructose <=> Protein histidine + D-Fructose 1-phosphate (R03232, EC 2.7.1.202). Catalysed by fructose PTS system EIIBC or EIIC component: C813_23495.
D-Mannose => D-Mannose 6-phosphate. Protein N(pi)-phospho-L-histidine + D-Mannose <=> Protein histidine + D-Mannose 6-phosphate (R02630, EC 2.7.1.191). Catalysed by mannose PTS system EIIAB component: C813_01250; mannose PTS system EIIC component: C813_01245; mannose PTS system EIID component: C813_01240.
(Alginate)n <=> Oligouronide with 4-deoxy-alpha-L-erythro-hex-4-enopyranuronosyl group (R03706, EC 4.2.2.3). Catalysed by poly(beta-D-mannuronate) lyase: C813_03495.
2-(alpha-D-Mannosyl)-3-phosphoglycerate => 2-O-(alpha-D-Mannosyl)-D-glycerate. 2-(alpha-D-Mannosyl)-3-phosphoglycerate + H2O <=> 2-O-(alpha-D-Mannosyl)-D-glycerate + Orthophosphate (R05790, EC 3.1.3.70). Catalysed by mannosyl-3-phosphoglycerate phosphatase: C813_00475.
L-Rhamnose <=> L-Rhamnulose (R02437, EC 5.3.1.14). Catalysed by L-rhamnose isomerase: C813_15005.
L-Rhamnulose => L-Rhamnulose 1-phosphate. ATP + L-Rhamnulose <=> ADP + L-Rhamnulose 1-phosphate (R03014, EC 2.7.1.5). Catalysed by rhamnulokinase: C813_15000.
L-Rhamnulose 1-phosphate => (S)-Lactaldehyde + Glycerone phosphate. L-Rhamnulose 1-phosphate <=> Glycerone phosphate + (S)-Lactaldehyde (R02263, EC 4.1.2.19). Catalysed by rhamnulose-1-phosphate aldolase: C813_15010.
alpha-D-Glucose <=> D-Fructose (R00878, EC 5.3.1.5). Catalysed by xylose isomerase: C813_25780.
D-Sorbitol => Sorbitol 6-phosphate. Protein N(pi)-phospho-L-histidine + D-Sorbitol <=> Protein histidine + Sorbitol 6-phosphate (R05820, EC 2.7.1.198). Catalysed by glucitol/sorbitol PTS system EIIA component: C813_20860; glucitol/sorbitol PTS system EIIB component: srlE (C813_20865); glucitol/sorbitol PTS system EIIC component: srlA (C813_20870).
Sorbitol 6-phosphate <=> D-Fructose 6-phosphate. Sorbitol 6-phosphate + NAD+ <=> D-Fructose 6-phosphate + NADH + H+ (R07133, EC 1.1.1.140). Catalysed by sorbitol-6-phosphate 2-dehydrogenase: C813_20855.
D-Mannitol 1-phosphate <=> D-Fructose 6-phosphate. D-Mannitol 1-phosphate + NAD+ <=> D-Fructose 6-phosphate + NADH + H+ (R00758, EC 1.1.1.17). Catalysed by mannitol-1-phosphate 5-dehydrogenase: C813_16235.
D-Mannitol 1-phosphate <=> Mannitol. D-Mannitol 1-phosphate + H2O <=> Mannitol + Orthophosphate (R02167, EC 3.1.3.22). Catalysed by mannitol-1-/sugar-/sorbitol-6-phosphatase: C813_23100; mannitol-1-/sugar-/sorbitol-6-/2-deoxyglucose-6-phosphatase: C813_04970.
Mannitol => D-Mannitol 1-phosphate. Protein N(pi)-phospho-L-histidine + Mannitol <=> Protein histidine + D-Mannitol 1-phosphate (R02704, EC 2.7.1.197). Catalysed by mannitol PTS system EIICBA or EIICB component: C813_16240.

[Modules complete in this genome]
GDP-L-Fuc biosynthesis, GDP-Man => GDP-L-Fuc (M01016)
GDP-Man biosynthesis, Fru-6P => GDP-Man (M01000)
